# Inositol phosphate metabolism - Kangiella geojedonensis
KEGG pathway kge00562
Organism: Kangiella geojedonensis (Prokaryotes > Bacteria > other Gammaproteobacteria > Kangiella)
Projected from a reference pathway through KEGG orthologs, so not all of it need apply to this organism.
Class: Metabolism > Carbohydrate metabolism

Reactions
  1D-myo-Inositol 3-phosphate => myo-Inositol. 1D-myo-Inositol 3-phosphate + H2O <=> myo-Inositol + Orthophosphate (R01187, EC 3.1.3.25). Catalysed by myo-inositol-1(or 4)-monophosphatase: TQ33_0937.
  Inositol 1-phosphate => myo-Inositol. Inositol 1-phosphate + H2O <=> myo-Inositol + Orthophosphate (R01185, EC 3.1.3.25). Catalysed by myo-inositol-1(or 4)-monophosphatase: TQ33_0937.
  Glycerone phosphate => D-Glyceraldehyde 3-phosphate. D-Glyceraldehyde 3-phosphate <=> Glycerone phosphate (R01015, EC 5.3.1.1). Catalysed by triosephosphate isomerase (TIM): TQ33_0227.
  myo-Inositol 4-phosphate => myo-Inositol. myo-Inositol 4-phosphate + H2O <=> myo-Inositol + Orthophosphate (R01186, EC 3.1.3.25). Catalysed by myo-inositol-1(or 4)-monophosphatase: TQ33_0937.
